Pathway: Spliceosome - Anopheles coluzzii
KEGG pathway acoz03040
Organism: Anopheles coluzzii (Eukaryotes > Animals > Insects > Diptera)
Projected from a reference pathway through KEGG orthologs, so not all of it need apply to this organism.
Only part of this genome's gene assignments is listed here.
Class: Genetic Information Processing > Transcription

After transcription, eukaryotic mRNA precursors contain protein-coding exons and noncoding introns. In the following splicing, introns are excised and exons are joined by a macromolecular complex, the spliceosome. The standard spliceosome is made up of five small nuclear ribonucleoproteins (snRNPs), U1, U2, U4, U5, and U6 snRNPs, and several spliceosome-associated proteins (SAPs). Spliceosomes are not a simple stable complex, but a dynamic family of particles that assemble on the mRNA precursor and help fold it into a conformation that allows transesterification to proceed. Various spliceosome forms (e.g. A-, B- and C-complexes) have been identified.

Genes:
* 120950548: heat shock 70 kDa protein cognate 4 [K03283]
* 120951229: heat shock protein 70 A1-like [K03283]
* 120951254: LOW QUALITY PROTEIN: heat shock protein 70 A1-like [K03283]
* 120951274: heat shock protein 70 A1 [K03283]
* 120951377: heat shock protein 70 A1 [K03283]
* 120951395: heat shock protein 70 A1 [K03283]
* 120951396: heat shock protein 70 A1 [K03283]
* 120951480: heat shock protein 70 A1-like [K03283]
* 120953149: heat shock 70 kDa protein cognate 4-like [K03283]
* Bx42 (120952117): SNW domain-containing protein 1 [K06063]
* cyp33 (120956770): peptidyl-prolyl isomerase E (cyclophilin E) [K09564; EC 5.2.1.8]
* 120948918: peptidyl-prolyl isomerase H (cyclophilin H) [K09567; EC 5.2.1.8]
* Prp19 (120947275): pre-mRNA-processing factor 19 [K10599; EC 2.3.2.27]
* SmB (120961373): small nuclear ribonucleoprotein B and B' [K11086]
* SmD1 (120951941): small nuclear ribonucleoprotein D1 [K11087]
* SmD3 (120957843): small nuclear ribonucleoprotein D3 [K11088]
* U2A (120950234): U2 small nuclear ribonucleoprotein A' [K11092]
* snRNP-U1-70K (120953952): U1 small nuclear ribonucleoprotein 70kDa [K11093]
* snf (120958865): U2 small nuclear ribonucleoprotein B'' [K11094]
* snRNP-U1-C (120948280): U1 small nuclear ribonucleoprotein C [K11095]
* SmD2 (120949614): small nuclear ribonucleoprotein D2 [K11096]
* SmE (120958594): small nuclear ribonucleoprotein E [K11097]
* SmF (120947866): small nuclear ribonucleoprotein F [K11098]
* SNRPG (120947962): small nuclear ribonucleoprotein G [K11099]
* 120957058: U4/U6.U5 tri-snRNP-associated protein 1 [K11984]
* 120948461: U6 snRNA-associated Sm-like protein LSm2 [K12621]
* LSm3 (120953631): U6 snRNA-associated Sm-like protein LSm3 [K12622]
* 120959107: U6 snRNA-associated Sm-like protein LSm4 [K12623]
* 120949809: U6 snRNA-associated Sm-like protein LSm5 [K12624]
* 120952215: U6 snRNA-associated Sm-like protein LSm6 [K12625]
* LSm7 (120955982): U6 snRNA-associated Sm-like protein LSm7 [K12626]
* 120958153: U6 snRNA-associated Sm-like protein LSm8 [K12627]
* U4-U6-60K (120950394): U4/U6 small nuclear ribonucleoprotein PRP4 [K12662]
* Cypl (120957541): peptidyl-prolyl cis-trans isomerase-like 1 [K12733; EC 5.2.1.8]
* Hrb87F (120947363): heterogeneous nuclear ribonucleoprotein A1/A3 [K12741]
* Prp5 (120957493): ATP-dependent RNA helicase DDX46/PRP5 [K12811; EC 5.6.2.7]
* Hel25E (120957484): ATP-dependent RNA helicase UAP56/SUB2 [K12812; EC 5.6.2.7]
* l(2)37Cb (120958179): pre-mRNA-splicing factor ATP-dependent RNA helicase DHX16 [K12813; EC 5.6.2.6]
* l(1)G0007 (120957674): pre-mRNA-splicing factor ATP-dependent RNA helicase DHX38/PRP16 [K12815; EC 5.6.2.6]
* 120955125: pre-mRNA-processing factor 17 [K12816]
* Prp18 (120950866): pre-mRNA-splicing factor 18 [K12817]
* pea (120948159): ATP-dependent RNA helicase DHX8/PRP22 [K12818; EC 5.6.2.6]
* Slu7 (120953185): pre-mRNA-processing factor SLU7 [K12819]
* Dhx15 (120956549): pre-mRNA-splicing factor ATP-dependent RNA helicase DHX15/PRP43 [K12820; EC 5.6.2.6]
* Prp40 (120955835): pre-mRNA-processing factor 40 [K12821]
* 120951718: RNA-binding protein 25 [K12822]
* 120948595: ATP-dependent RNA helicase dbp2-like isoform X1 [K12823; EC 5.6.2.7]
* 120947921: transcription elongation regulator 1 [K12824]
* Sf3a1 (120954635): splicing factor 3A subunit 1 [K12825]
* Sf3a2 (120958853): splicing factor 3A subunit 2 [K12826]
* Sf3b2 (120951215): splicing factor 3B subunit 2 [K12829]
* Sf3b3 (120948473): splicing factor 3B subunit 3 [K12830]
* Spx (120951000): splicing factor 3B subunit 4 [K12831]
* Sf3b5 (120958609): splicing factor 3B subunit 5 [K12832]
* Sf3b6 (120952497): pre-mRNA branch site protein p14 [K12833]
* Phf5a (120955899): PHD finger-like domain-containing protein 5A [K12834]
* 120959335: ATP-dependent RNA helicase DDX42 [K12835; EC 5.6.2.7]
* U2af38 (120949576): splicing factor U2AF 35 kDa subunit [K12836]
* U2af50 (120949514): splicing factor U2AF 65 kDa subunit [K12837]
* hfp (120960232): poly(U)-binding-splicing factor PUF60 [K12838]
* Spf30 (120951562): survival of motor neuron-related-splicing factor 30 [K12839]
* Spf45 (120957330): splicing factor 45 [K12840]
* scaf6 (120953877): calcium homeostasis endoplasmic reticulum protein [K12841]
* 120949973: U2-associated protein SR140 [K12842]
* Prp3 (120949645): U4/U6 small nuclear ribonucleoprotein PRP3 [K12843]
* Prp31 (120958766): U4/U6 small nuclear ribonucleoprotein PRP31 [K12844]
* hoip (120958318): U4/U6 small nuclear ribonucleoprotein SNU13 [K12845]
* ytr (120955189): U4/U6.U5 tri-snRNP-associated protein 3 [K12846]
* Usp39 (120960060): U4/U6.U5 tri-snRNP-associated protein 2 [K12847]
* 120948964: U4/U6.U5 tri-snRNP component SNU23 [K12848]
* Prp38 (120949753): pre-mRNA-splicing factor 38A [K12849]
* 120950372: pre-mRNA-splicing factor 38B [K12850]
* 120956957: LOW QUALITY PROTEIN: 116 kDa U5 small nuclear ribonucleoprotein component-like [K12852]
* l(3)72Ab (120951485): pre-mRNA-splicing helicase BRR2 [K12854; EC 5.6.2.6]
* Prp6 (120950497): pre-mRNA-processing factor 6 [K12855]
* Prp8 (120948584): pre-mRNA-processing factor 8 [K12856]
* 120959758: Prp8 binding protein [K12857]
* 120958043: ATP-dependent RNA helicase DDX23/PRP28 [K12858; EC 5.6.2.7]
* Dim1 (120959249): U5 snRNP protein, DIM1 family [K12859]
* Cdc5 (120949607): pre-mRNA-splicing factor CDC5/CEF1 [K12860]
* BCAS2 (120952850): pre-mRNA-splicing factor SPF27 [K12861]
* Tango4 (120951990): pleiotropic regulator 1 [K12862]
* c12.1 (120956530): protein CWC15 [K12863]
* 120950431: beta-catenin-like protein 1 [K12864]
* PQBP1 (120955305): polyglutamine-binding protein 1 [K12865]
* 120954875: WW domain-binding protein 11 [K12866]
* fand (120956945): pre-mRNA-splicing factor SYF1 [K12867]
* 120958763: pre-mRNA-splicing factor SYF2 [K12868]
* crn (120950155): crooked neck [K12869]
* 120948166: pre-mRNA-splicing factor ISY1 [K12870]
* 120948063: coiled-coil domain-containing protein 12 [K12871]
* 120949955: pre-mRNA-splicing factor RBM22/SLT11 [K12872]
* l(1)10Bb (120951462): bud site selection protein 31 [K12873]
* 120952582: intron-binding protein aquarius [K12874]
* tsu (120949789): RNA-binding protein 8A [K12876]
* mago (120958031): protein mago nashi [K12877]
* Hpr1 (120948853): THO complex subunit 1 [K12878]
* tho2 (120956560): THO complex subunit 2 [K12879]
* tex (120953720): THO complex subunit 3 [K12880]
* Ref1 (120947938): THO complex subunit 4 [K12881]
* Cbp80 (120948518): nuclear cap-binding protein subunit 1 [K12882]
* Cbp20 (120951855): nuclear cap-binding protein subunit 2 [K12883]
* HnRNP-K (120961093): heterogeneous nuclear ribonucleoprotein K [K12886]
* SF2 (120955634): serine/arginine-rich splicing factor 1 [K12890]
* SC35 (120960237): serine/arginine-rich splicing factor 2/8 [K12891]
* B52 (120954026): serine/arginine-rich splicing factor 4/5/6 [K12893]
* x16 (120955173): serine/arginine-rich splicing factor 7 [K12896]
* 120948453: nucleolin-like [K12897]
* 120948539: ATP-dependent RNA helicase [K13025; EC 5.6.2.7]
* SF1 (120950068): splicing factor 1 [K13095]
* caz (120948303): RNA-binding protein FUS [K13098]
* 120955233: pre-mRNA-splicing factor CWC26 [K13106]
* 120957470: RNA-binding motif protein, X-linked 2 [K13107]
* 120958645: smad nuclear-interacting protein 1 [K13108]
* thoc5 (120950918): THO complex subunit 5 [K13174]
* thoc6 (120951226): THO complex subunit 6 [K13175]
* thoc7 (120952456): THO complex subunit 7 [K13176]
* 120960248: U4 spliceosomal RNA [K14278]
* 120960250: U5 spliceosomal RNA [K14279]
* 120960253: U5 spliceosomal RNA [K14279]
* 120954300: U6 spliceosomal RNA [K14280]
* 120956532: protein CASC3 [K14323]
* Cwc25 (120958560): pre-mRNA-splicing factor CWC25 [K28450]
* 120954979: splicing factor YJU2 [K28527]
